Organism: Saccharum spontaneum
Source: MapMan bin assignment (PLAZA 5.0)

Genes assigned to this bin (5):
Sspon.06G0004370-1P, Sspon.06G0004370-1A, Sspon.06G0004370-4D, Sspon.06G0004370-2B, Sspon.06G0004370-3C

MapMan bin: Protein modification > glycosylation > O-linked glycosylation > serine/threonine O-linked glycosylation > O-fucosyltransferase (SPY)
Identifier: 18.1.2.2.1
Parent bin: Protein modification > glycosylation > O-linked glycosylation > serine/threonine O-linked glycosylation
